Organism: Ostreococcus lucimarinus
Source: MapMan bin assignment (Mercator4 X4, Ensembl Plants 39)

Genes assigned to this bin (1):
- OSTLU_29616 (hypothetical protein)

MapMan bin: Amino acid metabolism > biosynthesis > pyruvate family > pyruvate-derived amino acids > leucine > 3-isopropylmalate dehydrogenase
Identifier: 4.1.3.2.5.3
Parent bin: Amino acid metabolism > biosynthesis > pyruvate family > pyruvate-derived amino acids > leucine
